N(7)-methylguanine-tRNA biosynthesis in Mycobacterium heidelbergense

Class: tRNA modification. Proteins placed by automatic annotation (unreviewed entries).

Member: tRNA (guanine(46)-N(7))-methyltransferase (EC 2.1.1.33). Genes: trmB (BST25_20420, A0A1X0DDU6)
  guanosine(46) in tRNA + S-adenosyl-L-methionine = N(7)-methylguanosine(46) in tRNA + S-adenosyl-L-homocysteine [RHEA:42708]
